L-histidine degradation into L-glutamate in Paracoccus isoporae

Class: Amino-acid degradation. Proteins placed by automatic annotation (unreviewed entries).

Sub-pathway: N-formimidoyl-L-glutamate from L-histidine
Step 1 of 3: histidine ammonia-lyase (EC 4.3.1.3). Genes: hutH (SAMN05421538_107107, A0A1G7DH99)
  L-histidine = trans-urocanate + NH4(+) [RHEA:21232]
Step 2 of 3: urocanate hydratase (EC 4.2.1.49). Genes: hutU (SAMN05421538_107108, A0A1G7DHG7)
  4-imidazolone-5-propanoate = trans-urocanate + H2O [RHEA:13101]
Step 3 of 3: imidazolonepropionase (EC 3.5.2.7). Genes: hutI (SAMN05421538_107106, A0A1G7DHG6)
  4-imidazolone-5-propanoate + H2O = N-formimidoyl-L-glutamate [RHEA:23660]

Sub-pathway: L-glutamate from N-formimidoyl-L-glutamate (hydrolase route)
Step 1 of 1: formimidoylglutamase (EC 3.5.3.8). Genes: hutG (SAMN05421538_101470, A0A1G6U660)
  N-formimidoyl-L-glutamate + H2O = formamide + L-glutamate [RHEA:22492]
